Organism: Eucalyptus grandis
Source: MapMan bin assignment (PLAZA 5.0)

Genes assigned to this bin (3):
- Eucgr.H01182
- LOC104456808 (wee1-like protein kinase)
- LOC104456809 (wee1-like protein kinase)

MapMan bin: Cell cycle organisation > cell cycle control > regulation > regulatory kinase (WEE1)
Identifier: 13.1.2.4
Parent bin: Cell cycle organisation > cell cycle control > regulation
